MASTL Facilitates Mitotic Progression

Organism: Schizosaccharomyces pombe
Source: Reactome R-SPO-2465910; GO: regulation of mitotic cell cycle (GO:0007346)

Inferred computationally, by protein orthology, from the curated human pathway; names of forms and residue numbers follow that pathway's proteins.

References, PMID: 21444715, 22354989, 21164014, 20538976, 16600872, 21164013

Part of: Mitotic Prophase

Steps (the source gives no order):

Step 1. MASTL (GWL) phosphorylates ARPP19
Reaction: ATP + mug134(2-112) => ADP + phospho-mug134(2-112) {O-phospho-L-serine at 62}
Location: nucleoplasm
Catalyst: p-T194,T207,T741-MASTL (ppk18), protein serine/threonine kinase activity (EC 2.7.11.-)
Where:
  p-T194,T207,T741-MASTL (ppk18): with O-phospho-L-threonine at 194, O-phospho-L-threonine at 207, O-phospho-L-threonine at 741
References, PMID: 21164014, 21164013

Step 2. MASTL phosphorylates ENSA
Reaction: ATP + mug134(2-121) => ADP + phospho-mug134(2-121) {O-phospho-L-serine at 67}
Location: nucleoplasm
Catalyst: p-T194,T207,T741-MASTL (ppk18), protein serine/threonine kinase activity (EC 2.7.11.-)
References, PMID: 21164014, 21164013

Genes (2): mug134, ppk18